Organism: Dichelobacter nodosus VCS1703A. Proteins placed by automatic annotation (unreviewed entries).

Sub-pathway: chorismate from D-erythrose 4-phosphate and phosphoenolpyruvate
Step 1 of 7: 3-deoxy-7-phosphoheptulonate synthase (EC 2.5.1.54). Genes: DNO_1003 (A5EXY7)
  D-erythrose 4-phosphate + phosphoenolpyruvate + H2O = 7-phospho-2-dehydro-3-deoxy-D-arabino-heptonate + phosphate [RHEA:14717]
Step 3 of 7: 3-dehydroquinate dehydratase (EC 4.2.1.10). Genes: aroQ (DNO_0419, A5EVX2)
  3-dehydroquinate = 3-dehydroshikimate + H2O [RHEA:21096]
Step 4 of 7: shikimate dehydrogenase (NADP(+)) (EC 1.1.1.25). Genes: aroE (DNO_0509, A5EVM6)
  shikimate + NADP(+) = 3-dehydroshikimate + NADPH + H(+) [RHEA:17737]
Step 5 of 7: shikimate kinase (EC 2.7.1.71). Genes: aroK (DNO_0611, A5EVD6)
  shikimate + ATP = 3-phosphoshikimate + ADP + H(+) [RHEA:13121]

Pathway: chorismate biosynthesis (metabolic intermediate biosynthesis) in Dichelobacter nodosus VCS1703A.
